MapMan bin: Carbohydrate metabolism > starch metabolism > biosynthesis > ADP-glucose pyrophosphorylase complex > small subunit APS
Species: Cucumis sativus
Database: MapMan bin assignment (MapMan store resource 536)
Identifier: 3.2.2.3.2
Parent bin: Carbohydrate metabolism > starch metabolism > biosynthesis > ADP-glucose pyrophosphorylase complex

Genes assigned to this bin (1):
- csav3_7g002310
